# Butanoate metabolism - Chitinimonas arctica
KEGG pathway cari00650
Organism: Chitinimonas arctica (Prokaryotes > Bacteria > Betaproteobacteria > Chitinimonas)
Genes are placed on KEGG's reference pathway by orthology. The organism may not use every step.
Class: Metabolism > Carbohydrate metabolism

GABA (gamma-Aminobutyrate) shunt (module M00027, partly present)
1. L-Glutamate => 4-Aminobutanoate. Reaction R00261. No gene is listed for this step.
2. 4-Aminobutanoate <=> Succinate semialdehyde. 4-Aminobutanoate + 2-Oxoglutarate <=> Succinate semialdehyde + L-Glutamate (R01648, EC 2.6.1.19). Catalysed by 4-aminobutyrate aminotransferase: FNU76_09955.
3. Succinate semialdehyde => Succinate. Succinate semialdehyde + NAD+ + H2O <=> Succinate + NADH + H+ (R00713, EC 1.2.1.16). Catalysed by succinate-semialdehyde dehydrogenase / glutarate-semialdehyde dehydrogenase: gabD (FNU76_09960). Alternatively: Succinate semialdehyde + NADP+ + H2O <=> Succinate + NADPH + H+ (R00714, EC 1.2.1.16, 1.2.1.79). Catalysed by succinate-semialdehyde dehydrogenase / glutarate-semialdehyde dehydrogenase: gabD.

Ketone body biosynthesis, acetyl-CoA => acetoacetate/3-hydroxybutyrate/acetone (module M00088, partly present)
1. Acetyl-CoA <=> Acetoacetyl-CoA. 2 Acetyl-CoA <=> CoA + Acetoacetyl-CoA (R00238, EC 2.3.1.9). Catalysed by acetyl-CoA C-acetyltransferase: FNU76_05675, FNU76_07385, FNU76_11190, FNU76_17735.
2. Acetoacetyl-CoA + Acetyl-CoA => (S)-3-Hydroxy-3-methylglutaryl-CoA. Reaction R01978. No gene is listed for this step.
3. (S)-3-Hydroxy-3-methylglutaryl-CoA => Acetoacetate + Acetyl-CoA. (S)-3-Hydroxy-3-methylglutaryl-CoA <=> Acetyl-CoA + Acetoacetate (R01360, EC 4.1.3.4). Catalysed by hydroxymethylglutaryl-CoA lyase: FNU76_22350.
4. Acetoacetate <=> (R)-3-Hydroxybutanoate. (R)-3-Hydroxybutanoate + NAD+ <=> Acetoacetate + NADH + H+ (R01361, EC 1.1.1.30). Catalysed by 3-hydroxybutyrate dehydrogenase: FNU76_17675.
5. From the product of step 3: Acetoacetate => Acetone. Reaction R01366. No gene is listed for this step.

Further reactions
* Acetoacetate <=> Acetoacetyl-CoA. Succinyl-CoA + Acetoacetate <=> Succinate + Acetoacetyl-CoA (R00410, EC 2.8.3.5). Catalysed by 3-oxoacid CoA-transferase subunit A: FNU76_21535; 3-oxoacid CoA-transferase subunit B: FNU76_21540.
* Succinate <=> Fumarate. Quinone + Succinate <=> Hydroquinone + Fumarate (R02164, EC 1.3.5.1). Catalysed by succinate dehydrogenase flavoprotein subunit: FNU76_20815; succinate dehydrogenase iron-sulfur subunit: FNU76_20820; succinate dehydrogenase cytochrome b subunit: sdhC (FNU76_20805); succinate dehydrogenase membrane anchor subunit: sdhD (FNU76_20810).
* Pyruvate => (S)-2-Acetolactate. (S)-2-Acetolactate + CO2 <=> 2 Pyruvate (R00226, EC 2.2.1.6). Catalysed by acetolactate synthase I/II/III large subunit: FNU76_02175, FNU76_09560; acetolactate synthase I/III small subunit: ilvN (FNU76_09555); acetolactate synthase II small subunit: FNU76_06170.
* Butanoyl-CoA => Crotonoyl-CoA. Butanoyl-CoA + FAD <=> FADH2 + Crotonoyl-CoA (R01175, EC 1.3.8.1). Catalysed by butyryl-CoA dehydrogenase: FNU76_05685.
* Crotonoyl-CoA <=> (S)-3-Hydroxybutanoyl-CoA. (S)-3-Hydroxybutanoyl-CoA <=> Crotonoyl-CoA + H2O (R03026, EC 4.2.1.17). Catalysed by 3-hydroxyacyl-CoA dehydrogenase / enoyl-CoA hydratase / 3-hydroxybutyryl-CoA epimerase: FNU76_07380.
* (S)-3-Hydroxybutanoyl-CoA <=> Acetoacetyl-CoA. (S)-3-Hydroxybutanoyl-CoA + NAD+ <=> Acetoacetyl-CoA + NADH + H+ (R01975, EC 1.1.1.35). Catalysed by 3-hydroxyacyl-CoA dehydrogenase / enoyl-CoA hydratase / 3-hydroxybutyryl-CoA epimerase: FNU76_07380; 3-hydroxyacyl-CoA dehydrogenase: FNU76_20560.
* (S)-3-Hydroxybutanoyl-CoA <=> Acetoacetyl-CoA. (S)-3-Hydroxybutanoyl-CoA + NADP+ <=> Acetoacetyl-CoA + NADPH + H+ (R01976, EC 1.1.1.157). Catalysed by 3-hydroxybutyryl-CoA dehydrogenase: FNU76_21655.
* (S)-3-Hydroxybutanoyl-CoA <=> (R)-3-Hydroxybutanoyl-CoA (R03276, EC 5.1.2.3). Catalysed by 3-hydroxyacyl-CoA dehydrogenase / enoyl-CoA hydratase / 3-hydroxybutyryl-CoA epimerase: FNU76_07380.
* (R)-3-Hydroxybutanoyl-CoA <=> Acetoacetyl-CoA. (R)-3-Hydroxybutanoyl-CoA + NADP+ <=> Acetoacetyl-CoA + NADPH + H+ (R01977, EC 1.1.1.36). Catalysed by acetoacetyl-CoA reductase: phbB (FNU76_01055).
* (R)-3-Hydroxybutanoyl-CoA <=> Poly-beta-hydroxybutyrate. n (R)-3-Hydroxybutanoyl-CoA <=> Poly-beta-hydroxybutyrate + n CoA (R04254, EC 2.3.1.304). Catalysed by poly[(R)-3-hydroxyalkanoate] polymerase subunit PhaC: phaC (FNU76_05285), FNU76_11330, phaC (FNU76_17730).

Compounds on the reference map, across all species
Pyruvate; Acetyl-CoA; L-Glutamate; 2-Oxoglutarate; Succinate; Succinyl-CoA; Fumarate; Methanol; Butanoyl-CoA; Acetoacetate; Acetone; Succinate semialdehyde; Butanoic acid; Acetoacetyl-CoA; 4-Aminobutanoate; (S)-3-Hydroxy-3-methylglutaryl-CoA; (R)-Malate; Diacetyl; (R)-Acetoin; Crotonoyl-CoA; 4-Hydroxybutanoic acid; (R)-3-Hydroxybutanoate; (S)-3-Hydroxybutanoyl-CoA; Maleic acid; Butanal; (S)-Acetoin; Propan-2-ol; Vinylacetyl-CoA; Glutaconyl-1-CoA; Butanoylphosphate; 2-Hydroxyglutarate; (R,R)-Butane-2,3-diol; (S,S)-Butane-2,3-diol; 2-Hydroxyglutaryl-CoA; (R)-3-Hydroxybutanoyl-CoA; (R)-3-((R)-3-Hydroxybutanoyloxy)butanoate; (S)-2-Acetolactate; 1-Butanol; Poly-beta-hydroxybutyrate; 3-Butynoate; 3-Butyn-1-al; 3-Butyn-1-ol; 4-Hydroxybutyryl-CoA; Methyl acetate; meso-2,3-Butanediol; Propane; Butane

Related pathways
* Glycolysis / Gluconeogenesis; Citrate cycle (TCA cycle); Alanine, aspartate and glutamate metabolism; Arginine and proline metabolism; Pyruvate metabolism; Vitamin B6 metabolism
